Carbohydrate-active enzymes of one genome, by CAZy family (locus or protein name [GenBank protein]).
Glycoside Hydrolases (GH) in 51 proteins; GlycosylTransferases (GT) in 37 proteins; Polysaccharide Lyases (PL) in 8 proteins; Carbohydrate Esterases (CE) in 7 proteins; Auxiliary Activitys (AA) in 1 proteins; Carbohydrate-Binding Modules (CBM) in 18 proteins

GH1 (3): K9V56_015955 (fragment) [WIV96521.1]; K9V56_015945 [WIV96519.1]; K9V56_012130 [WIV95805.1]
GH2 (1): K9V56_019860 [WIV97248.1]
GH3 (3): K9V56_012135 [WIV95806.1]; K9V56_016640 (NagZ) [WIV96648.1]; K9V56_003620 (NagZ) [WIV98609.1]
GH5+CBM6 (1): K9V56_012140 [WIV95807.1]
GH13 (5): K9V56_014030 [WIV96162.1]; K9V56_014035 [WIV96163.1]; K9V56_014940 (GlgB) [WIV96330.1]; K9V56_014970 [WIV96336.1]; K9V56_002305 (GtfA) [WIV98364.1]
GH16 (1): K9V56_015950 [WIV96520.1]
GH18 (1): K9V56_003380 [WIV98563.1]
GH19 (2): K9V56_000395 [WIV97999.1]; K9V56_006130 [WIV99062.1]
GH20 (2): K9V56_012085 [WIV95797.1]; K9V56_000450 [WIV98010.1]
GH23 (6): K9V56_020255 [WIV97324.1]; K9V56_017730 [WIW00255.1]; K9V56_011055 [WIV99963.1]; K9V56_010125 [WIV99795.1]; K9V56_001715 [WIV98252.1]; K9V56_004405 [WIV98745.1]
GH23+CBM50 (1): K9V56_008230 [WIV99454.1]
GH30 (1): K9V56_012095 [WIV95799.1]
GH31 (1): K9V56_019855 [WIV97247.1]
GH31+CBM32+CBM51 (1): K9V56_008790 [WIV99559.1]
GH35 (2): K9V56_007140 [WIV99255.1]; K9V56_008810 [WIV99563.1]
GH47 (1): K9V56_019800 [WIV97236.1]
GH73 (1): K9V56_007755 (FlgJ) [WIV99363.1]
GH77 (1): K9V56_014925 (MalQ) [WIV96327.1]
GH88 (1): K9V56_007130 [WIV99253.1]
GH92 (1): K9V56_019795 [WIV97235.1]
GH102 (1): K9V56_003465 [WIV98580.1]
GH103 (1): K9V56_013200 (MltB) [WIV96006.1]
GH109 (1): K9V56_008805 [WIV99562.1]
GHnc (3): K9V56_019695 [WIV97215.1]; K9V56_003630 [WIV98611.1]; K9V56_011785 (MltG) [WIW00204.1]
GT1 (2): K9V56_013835 [WIV96124.1]; K9V56_011690 [WIW00089.1]
GT2 (3): K9V56_013460 [WIV96052.1]; K9V56_007635 [WIV99340.1]; K9V56_005985 [WIV99034.1]
GT4 (16): K9V56_016820 [WIV96681.1]; K9V56_016790 [WIV96675.1]; K9V56_012865 [WIV95944.1]; K9V56_016800 (fragment) [WIV96677.1]; K9V56_012885 [WIV95948.1]; K9V56_016865 [WIV96687.1]; K9V56_012895 [WIV95950.1]; K9V56_016815 [WIV96680.1]; K9V56_012850 [WIV95941.1]; K9V56_018935 [WIV97071.1]; K9V56_016135 [WIV96556.1]; K9V56_016120 [WIV96553.1]; K9V56_013465 [WIV96053.1]; K9V56_016870 [WIV96688.1]; K9V56_002330 [WIV98368.1]; K9V56_021140 [WIV97490.1]
GT19 (1): K9V56_015420 (LpxB) [WIV96422.1]
GT28 (1): K9V56_005515 (MurG) [WIV98945.1]
GT30 (1): K9V56_010900 [WIV99934.1]
GT35 (1): K9V56_014945 [WIV96331.1]
GT41 (1): K9V56_010500 [WIV99864.1]
GT51 (4): K9V56_017530 [WIV96816.1]; K9V56_013535 [WIV96067.1]; K9V56_005025 [WIV98862.1]; K9V56_006845 (PbpC) [WIV99200.1]
GT84+GH189+GH94 (1): K9V56_014230 [WIV96201.1]
GT102 (1): K9V56_012190 (fragment) [WIV95816.1]
GT104 (1): K9V56_009685 (EarP) [WIV99715.1]
GT119 (2): K9V56_005510 (FtsW) [WIV98944.1]; K9V56_022285 (RodA) [WIV97705.1]
GTnc (2): K9V56_013455 [WIV96051.1]; K9V56_010585 [WIV99881.1]
PL1 (2): K9V56_023165 [WIV97876.1]; K9V56_023245 [WIV97891.1]
PL8 (1): K9V56_007150 [WIV99257.1]
PL14 (2): K9V56_012835 [WIV95938.1]; K9V56_012820 [WIV95935.1]
PL15 (1): K9V56_016110 [WIV96551.1]
PL22 (1): K9V56_023235 [WIV97889.1]
PLnc (1): K9V56_001385 [WIV98188.1]
CE4 (1): K9V56_016475 (PuuE) [WIV96618.1]
CE8 (1): K9V56_023240 (fragment) [WIV97890.1]
CE9 (2): K9V56_003610 (NagA) [WIV98608.1]; K9V56_008750 (NagA) [WIV99552.1]
CE11 (1): K9V56_005550 (LpxC) [WIV98952.1]
CE12 (1): K9V56_023190 [WIV97880.1]
CE20 (1): K9V56_012090 [WIV95798.1]
AA10+CBM73 (1): K9V56_000880 (GbpA) [WIV98090.1]
CBM5 (1): K9V56_009400 [WIV99661.1]
CBM5+GH18 (2): K9V56_017435 [WIV96798.1]; K9V56_017440 [WIV96799.1]
CBM5+GH19 (1): K9V56_017445 [WIV96800.1]
CBM13 (1): K9V56_000505 [WIV98021.1]
CBM34+GH13 (1): K9V56_015045 (MalZ) [WIV96351.1]
CBM41+CBM41+CBM48+GH13 (1): K9V56_021555 [WIV97567.1]
CBM48+GH13 (2): K9V56_014930 (GlgX) [WIV96328.1]; K9V56_014025 [WIV96161.1]
CBM50 (2): K9V56_013110 [WIV95988.1]; K9V56_020415 [WIW00281.1]
CBM50+CBM50 (1): K9V56_001750 (fragment) [WIV98259.1]

This is Kinneretia aquatilis DH15.